Vitamin B2 metabolism in Actinomyces naeslundii ERR2221356
Subsystem of AGORA2 Actinomyces naeslundii ERR2221356, a genome-scale metabolic model of Actinomyces naeslundii ERR2221356, version 2.01. It holds 13 reactions and 11 genes.

1. 3,4-Dihydroxy-2-butanone-4-phosphate synthase (DB4PS), EC 4.1.99.12
   D-ribulose 5-phosphate(2-) => 3,4-dihydroxy-2-butanone 4-phosphate + Formate + H+  (cytosol)
   Genes: ERR2221356.contigs.RAST.CDS.2568 and ERR2221356.contigs.RAST.CDS.2568
   MetaNetX MNXR26412

2. riboflavin synthase (RBFSa), EC 2.5.1.9
   4-(1-D-Ribitylamino)-5-aminouracil + 3,4-dihydroxy-2-butanone 4-phosphate => 6,7-Dimethyl-8-(1-D-ribityl)lumazine + 2 H2O + phosphate  (cytosol)
   Genes: ERR2221356.contigs.RAST.CDS.2569
   MetaNetX MNXR82301

3. riboflavin synthase (RBFSb), EC 2.5.1.9
   2 6,7-Dimethyl-8-(1-D-ribityl)lumazine => 4-(1-D-Ribitylamino)-5-aminouracil + Riboflavin  (cytosol)
   Genes: ERR2221356.contigs.RAST.CDS.2567
   MetaNetX MNXR84099

4. Riboflavin Kinase (RBFK), EC 2.7.1.26
   ATP + Riboflavin => ADP + FMN + H+  (cytosol)
   Genes: ERR2221356.contigs.RAST.CDS.612 and ERR2221356.contigs.RAST.CDS.612
   KEGG R00549; MetaNetX MNXR103429

5. FMN Adenylyltransferase (FMNAT), EC 2.7.7.2
   ATP + FMN + H+ => FAD + Diphosphate  (cytosol)
   Genes: ERR2221356.contigs.RAST.CDS.612 and ERR2221356.contigs.RAST.CDS.612
   Rhea 17240; KEGG R00161; MetaNetX MNXR95501

6. FMN reductase (FMNRx), EC 1.5.1.29
   FMN + H+ + NADH => Reduced FMN + NAD+  (cytosol)
   Genes: ERR2221356.contigs.RAST.CDS.941
   MetaNetX MNXR69003

7. Ferroxidase (FERO), EC 1.16.3.1
   4 Fe2+ + 4 H+ + O2 => 4 Fe3+ + 2 H2O  (cytosol)
   Genes: ERR2221356.contigs.RAST.CDS.1414
   MetaNetX MNXR2250

8. GTP cyclohydrolase II (GTPCII), EC 3.5.4.25
   GTP + 3 H2O => 2,5-Diamino-6-hydroxy-4-(5-phosphoribosylamino)-pyrimidine + Formate + 2 H+ + Diphosphate  (cytosol)
   Genes: ERR2221356.contigs.RAST.CDS.2568
   MetaNetX MNXR2835

9. diaminohydroxyphosphoribosylaminopyrimidine deaminase (DHPPDA), EC 3.5.4.26
   2,5-Diamino-6-hydroxy-4-(5-phosphoribosylamino)-pyrimidine + H2O + H+ => 5-Amino-6-(5-phosphoribosylamino)uracil + Ammonium  (cytosol)
   Genes: ERR2221356.contigs.RAST.CDS.2566 and ERR2221356.contigs.RAST.CDS.2566
   MetaNetX MNXR82287

10. 5-amino-6-(5-phosphoribosylamino)uracil reductase (APRAUR), EC 1.1.1.193
   5-Amino-6-(5-phosphoribosylamino)uracil + H+ + NADPH => 5-Amino-6-(5-phosphoribitylamino)uracil + NADP+  (cytosol)
   Genes: ERR2221356.contigs.RAST.CDS.2566
   MetaNetX MNXR745

11. pyrimidine phosphatase (PMDPHT), EC 3.1.3.-
   5-Amino-6-(5-phosphoribitylamino)uracil + H2O => 4-(1-D-Ribitylamino)-5-aminouracil + phosphate  (cytosol)
   MetaNetX MNXR4352

12. GTP diphosphokinase (GTPDPK), EC 2.7.6.5
   ATP + GTP => AMP + Guanosine 3-diphosphate 5-triphosphate + H+  (cytosol)
   Genes: ERR2221356.contigs.RAST.CDS.397
   MetaNetX MNXR69192

13. 5-Nucleotidase (dTMP) (NTD5_a), EC 3.1.3.35, 3.1.3.5, 3.1.3.89
   H2O + NMN => phosphate + N-Ribosylnicotinamide  (cytosol)
   Genes: ERR2221356.contigs.RAST.CDS.1588 or ERR2221356.contigs.RAST.CDS.1587 or ERR2221356.contigs.RAST.CDS.1586
   MetaNetX MNXR15016